MapMan bin: Protein translocation > nucleus > nucleocytoplasmic transport > nuclear pore complex (NPC)
Species: Avicennia marina
Database: MapMan bin assignment (PLAZA 5.0)
Identifier: 23.5.1.1
Parent bin: Protein translocation > nucleus > nucleocytoplasmic transport
Child terms with annotated genes: Protein translocation > nucleus > nucleocytoplasmic transport > nuclear pore complex (NPC) > outer ring (11); Protein translocation > nucleus > nucleocytoplasmic transport > nuclear pore complex (NPC) > inner ring (4); Protein translocation > nucleus > nucleocytoplasmic transport > nuclear pore complex (NPC) > linker subcomplex (3); Protein translocation > nucleus > nucleocytoplasmic transport > nuclear pore complex (NPC) > transmembrane ring (2); Protein translocation > nucleus > nucleocytoplasmic transport > nuclear pore complex (NPC) > nuclear basket (5); Protein translocation > nucleus > nucleocytoplasmic transport > nuclear pore complex (NPC) > central subcomplex (6); Protein translocation > nucleus > nucleocytoplasmic transport > nuclear pore complex (NPC) > cytoplasmic filaments (3)

Protein translocation > nucleus > nucleocytoplasmic transport > nuclear pore complex (NPC) > outer ring (11):
MSTRG.10773, MSTRG.1660, MSTRG.6162, MSTRG.27785, MSTRG.4545, MSTRG.6644, MSTRG.5181, MSTRG.11934, MSTRG.12127, MSTRG.16568, MSTRG.22784

Protein translocation > nucleus > nucleocytoplasmic transport > nuclear pore complex (NPC) > inner ring (4):
- MSTRG.2128
- MSTRG.19598
- MSTRG.20018
- MSTRG.3808

Protein translocation > nucleus > nucleocytoplasmic transport > nuclear pore complex (NPC) > linker subcomplex (3):
MSTRG.10810 MSTRG.26130 MSTRG.8325

Protein translocation > nucleus > nucleocytoplasmic transport > nuclear pore complex (NPC) > transmembrane ring (2):
MSTRG.11550, MSTRG.3144

Protein translocation > nucleus > nucleocytoplasmic transport > nuclear pore complex (NPC) > nuclear basket (5):
MSTRG.14572, MSTRG.22695, MSTRG.27548, MSTRG.4728, MSTRG.9022

Protein translocation > nucleus > nucleocytoplasmic transport > nuclear pore complex (NPC) > central subcomplex (6):
- MSTRG.11036
- MSTRG.2043
- MSTRG.22647
- MSTRG.23794
- MSTRG.28219
- MSTRG.7992

Protein translocation > nucleus > nucleocytoplasmic transport > nuclear pore complex (NPC) > cytoplasmic filaments (3):
MSTRG.12811, MSTRG.929, MSTRG.930
